One subsystem of 2766967.3 (emmamglass/ProbioticsAndWomensHealth), a genome-scale metabolic model of Eikenella glucosivorans: 3 reactions and 7 genes.
The model file names no subsystems; reactions are grouped by the subsystem or pathway that their identifiers have in BiGG, VMH, KEGG or MetaCyc, so a group may be only a fragment of its pathway.
Gene identifiers with a prefix, such as fib:A6C57_19010, appear to be sequence matches in KEGG and can belong to other species.

1. 4-Carboxymuconolactone carboxy-lyase, EC 4.1.1.44
   4-Carboxymuconolactone + H+ => 3-oxoadipate-enol-lactone + CO2  (cytosol)
   Genes: fib:A6C57_19010 or vbc:C5Q97_18630 or bsun:A4G13_07830 or chj:NCTC10426_02290 or adn:Alide_4177

2. 4-Carboxymethylbut-3-en-4-olide enol-lactonohydrolase, EC 3.1.1.24
   3-oxoadipate-enol-lactone + H2O <=> 3-Oxoadipate + H+  (cytosol)
   Genes: chj:NCTC10426_00090

3. dicarboxylate 3oxoacyl-coa thiolase (c7:0), EC 2.3.1.-
   3-Ketopimelyl-CoA + CoA <=> Acetyl-CoA + Glutaryl-CoA  (cytosol)
   Genes: abut:Ami103574_04925

Genes: fib:A6C57_19010, vbc:C5Q97_18630, bsun:A4G13_07830, chj:NCTC10426_02290, adn:Alide_4177, abut:Ami103574_04925, chj:NCTC10426_00090

Subsystem: Benzoate degradation